A KEGG organism pathway
Organism: Skermania pinensis (Prokaryotes > Bacteria > Actinomycetota > Skermania)
Projected from a reference pathway through KEGG orthologs, so not all of it need apply to this organism.

[Reaction sequence 1]
1. UDP => dUDP. dUDP + Thioredoxin disulfide + H2O <=> Thioredoxin + UDP (R02018, EC 1.17.4.1). Catalysed by ribonucleoside-diphosphate reductase alpha chain: nrdE (KV203_12720); ribonucleoside-diphosphate reductase beta chain: nrdF (KV203_12685).
2. dUDP <=> dUTP. ATP + dUDP <=> ADP + dUTP (R02331, EC 2.7.4.6). Catalysed by nucleoside-diphosphate kinase: ndk (KV203_05925).
3. dUTP => dUMP. dUTP + H2O <=> dUMP + Diphosphate (R02100, EC 3.6.1.23). Catalysed by dUTP diphosphatase: dut (KV203_07685).
4. dUMP => dTMP. dUMP + 5,10-Methylenetetrahydrofolate <=> Dihydrofolate + dTMP (R02101, EC 2.1.1.45). Catalysed by thymidylate synthase: KV203_15315.
5. dTMP => dTDP. ATP + dTMP <=> ADP + dTDP (R02094, EC 2.7.4.9). Catalysed by dTMP kinase: KV203_15505.
6. dTDP <=> dTTP. ATP + dTDP <=> ADP + dTTP (R02093, EC 2.7.4.6). Catalysed by nucleoside-diphosphate kinase: ndk.

[Reaction sequence 2]
1. UMP <=> UDP. ATP + UMP <=> ADP + UDP (R00158, EC 2.7.4.22). Catalysed by uridylate kinase: pyrH (KV203_12050).
2. UDP <=> UTP. ATP + UDP <=> ADP + UTP (R00156, EC 2.7.4.6). Catalysed by nucleoside-diphosphate kinase: ndk.
3. UTP => CTP. ATP + UTP + Ammonia <=> ADP + Orthophosphate + CTP (R00571, EC 6.3.4.2). Catalysed by CTP synthase: KV203_11040. Alternatively: ATP + UTP + L-Glutamine + H2O <=> ADP + Orthophosphate + CTP + L-Glutamate (R00573, EC 6.3.4.2). Catalysed by CTP synthase: KV203_11040.
4. CTP <=> CDP. ATP + CDP <=> ADP + CTP (R00570, EC 2.7.4.6). Catalysed by nucleoside-diphosphate kinase: ndk.

[Reaction sequence 3]
1. ADP => dADP. dADP + Thioredoxin disulfide + H2O <=> Thioredoxin + ADP (R02017, EC 1.17.4.1). Catalysed by ribonucleoside-diphosphate reductase alpha chain: nrdE; ribonucleoside-diphosphate reductase beta chain: nrdF.
2. dADP => dATP. ATP + dADP <=> ADP + dATP (R01137, EC 2.7.4.6). Catalysed by nucleoside-diphosphate kinase: ndk.
3. New starting compound: GDP => dGDP. dGDP + Thioredoxin disulfide + H2O <=> GDP + Thioredoxin (R02019, EC 1.17.4.1). Catalysed by ribonucleoside-diphosphate reductase alpha chain: nrdE; ribonucleoside-diphosphate reductase beta chain: nrdF.
4. dGDP => dGTP. ATP + dGDP <=> ADP + dGTP (R01857, EC 2.7.4.6). Catalysed by nucleoside-diphosphate kinase: ndk.
5. New starting compound: CDP => dCDP. dCDP + Thioredoxin disulfide + H2O <=> Thioredoxin + CDP (R02024, EC 1.17.4.1). Catalysed by ribonucleoside-diphosphate reductase alpha chain: nrdE; ribonucleoside-diphosphate reductase beta chain: nrdF.
6. dCDP <=> dCTP. ATP + dCDP <=> ADP + dCTP (R02326, EC 2.7.4.6). Catalysed by nucleoside-diphosphate kinase: ndk.
7. New starting compound: UDP => dUDP. Reaction R02018 (nrdE, nrdF), as in step 1 of reaction sequence 1.
8. dUDP <=> dUTP. Reaction R02331 (ndk), as in step 2 of reaction sequence 1.

[Reaction sequence 4]
1. L-Glutamine => Carbamoyl phosphate. 2 ATP + L-Glutamine + HCO3- + H2O <=> 2 ADP + Orthophosphate + L-Glutamate + Carbamoyl phosphate (R00575, EC 6.3.5.5). Catalysed by carbamoyl-phosphate synthase large subunit: carB (KV203_09260); carbamoyl-phosphate synthase small subunit: carA (KV203_09245).
2. Carbamoyl phosphate => N-Carbamoyl-L-aspartate. Carbamoyl phosphate + L-Aspartate <=> Orthophosphate + N-Carbamoyl-L-aspartate (R01397, EC 2.1.3.2). Catalysed by aspartate carbamoyltransferase catalytic subunit: KV203_09230.
3. N-Carbamoyl-L-aspartate <=> (S)-Dihydroorotate. (S)-Dihydroorotate + H2O <=> N-Carbamoyl-L-aspartate (R01993, EC 3.5.2.3). Catalysed by dihydroorotase: KV203_09235.
4. (S)-Dihydroorotate <=> Orotate. (S)-Dihydroorotate + Quinone <=> Orotate + Hydroquinone (R01868, EC 1.3.5.2). Catalysed by dihydroorotate dehydrogenase: KV203_09855.
5. Orotate + 5-Phospho-alpha-D-ribose 1-diphosphate <=> Orotidine 5'-phosphate. Orotidine 5'-phosphate + Diphosphate <=> Orotate + 5-Phospho-alpha-D-ribose 1-diphosphate (R01870, EC 2.4.2.10). Catalysed by orotate phosphoribosyltransferase: pyrE (KV203_18005).
6. Orotidine 5'-phosphate => UMP. Orotidine 5'-phosphate <=> UMP + CO2 (R00965, EC 4.1.1.23). Catalysed by orotidine-5'-phosphate decarboxylase: pyrF (KV203_09265).

[Further reactions]
- Uracil => UMP. UMP + Diphosphate <=> Uracil + 5-Phospho-alpha-D-ribose 1-diphosphate (R00966, EC 2.4.2.9). Catalysed by uracil phosphoribosyltransferase: upp (KV203_16040); pyrimidine operon attenuation protein / uracil phosphoribosyltransferase: pyrR (KV203_09225).
- UMP => Uridine. UMP + H2O <=> Uridine + Orthophosphate (R00963, EC 3.1.3.5). Catalysed by 5'-nucleotidase: KV203_02070.
- dUMP => dUDP. ATP + dUMP <=> ADP + dUDP (R02098, EC 2.7.4.9). Catalysed by dTMP kinase: KV203_15505.
- dUMP => Deoxyuridine. dUMP + H2O <=> Deoxyuridine + Orthophosphate (R02102, EC 3.1.3.5). Catalysed by 5'-nucleotidase: KV203_02070.
- Deoxyuridine <=> Uracil. Deoxyuridine + Orthophosphate <=> Uracil + 2-Deoxy-D-ribose 1-phosphate (R02484, EC 2.4.2.4). Catalysed by thymidine phosphorylase: KV203_16075.
- dTMP => Thymidine. dTMP + H2O <=> Thymidine + Orthophosphate (R01569, EC 3.1.3.5). Catalysed by 5'-nucleotidase: KV203_02070.
- Thymidine <=> Thymine + 2-Deoxy-D-ribose 1-phosphate. Thymidine + Orthophosphate <=> Thymine + 2-Deoxy-D-ribose 1-phosphate (R01570, EC 2.4.2.4). Catalysed by thymidine phosphorylase: KV203_16075.
- dTTP => dTMP. dTTP + H2O <=> dTMP + Diphosphate (R11323, EC 3.6.1.-). Catalysed by nucleoside triphosphate pyrophosphatase: KV203_15670.
- UTP => UMP. UTP + H2O <=> UMP + Diphosphate (R00662, EC 3.6.1.-). Catalysed by nucleoside triphosphate pyrophosphatase: KV203_15670.
- CTP => CMP. CTP + H2O <=> CMP + Diphosphate (R00515, EC 3.6.1.-). Catalysed by nucleoside triphosphate pyrophosphatase: KV203_15670.
- CMP => Cytidine. CMP + H2O <=> Cytidine + Orthophosphate (R00511, EC 3.1.3.5). Catalysed by 5'-nucleotidase: KV203_02070.
- CMP <=> CDP. ATP + CMP <=> ADP + CDP (R00512, EC 2.7.4.25). Catalysed by CMP/dCMP kinase: cmk (KV203_10970).
- dCMP => Deoxycytidine. dCMP + H2O <=> Deoxycytidine + Orthophosphate (R01664, EC 3.1.3.5). Catalysed by 5'-nucleotidase: KV203_02070.
- dCMP <=> dCDP. ATP + dCMP <=> ADP + dCDP (R01665, EC 2.7.4.25). Catalysed by CMP/dCMP kinase: cmk.
- 2'-Deoxy-5-hydroxymethylcytidine-5'-diphosphate => 2'-Deoxy-5-hydroxymethylcytidine-5'-triphosphate. 2'-Deoxy-5-hydroxymethylcytidine-5'-diphosphate + ATP <=> 2'-Deoxy-5-hydroxymethylcytidine-5'-triphosphate + ADP (R00139, EC 2.7.4.6). Catalysed by nucleoside-diphosphate kinase: ndk.
- Deoxycytidine => Deoxyuridine. Deoxycytidine + H2O <=> Deoxyuridine + Ammonia (R02485, EC 3.5.4.5). Catalysed by cytidine deaminase: KV203_16080.
- dCTP => dUTP. dCTP + H2O <=> dUTP + Ammonia (R02325, EC 3.5.4.13). Catalysed by dCTP deaminase: dcd (KV203_18785).
- Cytidine => Uridine. Cytidine + H2O <=> Uridine + Ammonia (R01878, EC 3.5.4.5). Catalysed by cytidine deaminase: KV203_16080.

Name of this pathway: Pyrimidine metabolism - Skermania pinensis
KEGG pathway spin00240
Class: Metabolism > Nucleotide metabolism

[Modules complete in this genome]
- Pyrimidine ribonucleotide biosynthesis, UMP => UDP/UTP,CDP/CTP (M00052)
- Deoxyribonucleotide biosynthesis, ADP/GDP/CDP/UDP => dATP/dGTP/dCTP/dUTP (M00053)
- Pyrimidine deoxyribonucleotide biosynthesis, UDP => dTTP (M00938)
